Organism: Lodderomyces elongisporus NRRL YB-4239. Proteins placed by automatic annotation (unreviewed entries).

Sub-pathway: isopentenyl diphosphate from (R)-mevalonate
Step 1 of 3: mevalonate kinase (EC 2.7.1.36). Genes: LELG_00420 (A5DST4)
  (R)-mevalonate + ATP = (R)-5-phosphomevalonate + ADP + H(+) [RHEA:17065]
Step 2 of 3: phosphomevalonate kinase (EC 2.7.4.2). Genes: LELG_04217 (A5E3M9)
  (R)-5-phosphomevalonate + ATP = (R)-5-diphosphomevalonate + ADP [RHEA:16341]

Pathway: isopentenyl diphosphate biosynthesis via mevalonate pathway (isoprenoid biosynthesis) in Lodderomyces elongisporus NRRL YB-4239.
